A KEGG organism pathway
Organism: Rhodoferax koreensis (Prokaryotes > Bacteria > Betaproteobacteria > Rhodoferax)
Genes are placed on KEGG's reference pathway by orthology. The organism may not use every step.

## Genes
  RD110_20375: aspartate racemase [K01779; EC 5.1.1.13]
  RD110_24675: aspartate racemase [K01779; EC 5.1.1.13]

Name of this pathway: Nonribosomal peptide structures - Rhodoferax koreensis
KEGG pathway rhy01054
Class: Metabolism > Metabolism of terpenoids and polyketides
